Protein export - Cyanobacterium endosymbiont of Rhopalodia gibberula
KEGG pathway cer03060
Organism: Cyanobacterium endosymbiont of Rhopalodia gibberula (Prokaryotes > Bacteria > Cyanobacteriota > unclassified Cyanobacteria)
Derived from the reference map by orthology, which does not show that the pathway is active here.
Class: Genetic Information Processing > Folding, sorting and degradation

[Genes]
  secY (RGRSB_0477): preprotein translocase subunit SecY [K03076]
  RGRSB_1304: protein translocase subunit secE/sec61 gamma [K03073]
  secG (RGRSB_1423): preprotein translocase subunit SecG [K03075]
  secD (RGRSB_1255): preprotein translocase subunit SecD [K03072]
  secF (RGRSB_1254): preprotein translocase subunit SecF [K03074]
  RGRSB_1683: putative inner membrane protein translocase component YidC [K03217]
  secA (RGRSB_0097): preprotein translocase subunit SecA [K03070; EC 7.4.2.8]
  ffh (RGRSB_1285): signal recognition particle protein [K03106; EC 3.6.5.4]
  ftsY (RGRSB_0282): cell division protein [K03110]
  RGRSB_1406: putative arsenical pump-driving ATPase [K01551; EC 7.3.2.7, 7.3.-.-]
  tatA (RGRSB_0965): twin arginine translocase protein A [K03116]
  tatC (RGRSB_0794): Sec-independent protein translocase protein [K03118]
  lepB1 (RGRSB_0580): signal peptidase I [K03100; EC 3.4.21.89]
  lepB2 (RGRSB_0741): signal peptidase I [K03100; EC 3.4.21.89]
  lspA (RGRSB_0966): lipoprotein signal peptidase [K03101; EC 3.4.23.36]
